A KEGG organism pathway
Organism: Lelliottia sp. WB101 (Prokaryotes > Bacteria > Enterobacteria > Lelliottia)
Projected from a reference pathway through KEGG orthologs, so not all of it need apply to this organism.

Reactions
- Propenoyl-CoA <=> 3-Hydroxypropionyl-CoA. 3-Hydroxypropionyl-CoA <=> Propenoyl-CoA + H2O (R03045, EC 4.2.1.17). Catalysed by enoyl-CoA hydratase: DAI21_16105; 3-hydroxyacyl-CoA dehydrogenase / enoyl-CoA hydratase / 3-hydroxybutyryl-CoA epimerase: fadJ (DAI21_11665); 3-hydroxyacyl-CoA dehydrogenase / enoyl-CoA hydratase / 3-hydroxybutyryl-CoA epimerase / enoyl-CoA isomerase: fadB (DAI21_05510).
- beta-Alanine <=> 3-Oxopropanoate. beta-Alanine + 2-Oxoglutarate <=> 3-Oxopropanoate + L-Glutamate (R00908, EC 2.6.1.19). Catalysed by 4-aminobutyrate aminotransferase: DAI21_05995.
- beta-Alanine => Pantothenate. ATP + (R)-Pantoate + beta-Alanine <=> AMP + Diphosphate + Pantothenate (R02473, EC 6.3.2.1). Catalysed by pantoate--beta-alanine ligase: DAI21_00530.
- L-Aspartate => beta-Alanine. L-Aspartate <=> beta-Alanine + CO2 (R00489, EC 4.1.1.11). Catalysed by aspartate 1-decarboxylase: panD (DAI21_00535).
- 3-Ureidopropionate <=> beta-Alanine. 3-Ureidopropionate + H2O <=> beta-Alanine + CO2 + Ammonia (R00905, EC 3.5.1.6). Catalysed by beta-ureidopropionase / N-carbamoyl-L-amino-acid hydrolase: DAI21_15405.
- 4-Aminobutyraldehyde => 4-Aminobutanoate. 4-Aminobutyraldehyde + NAD+ + H2O <=> 4-Aminobutanoate + NADH + H+ (R02549, EC 1.2.1.19). Catalysed by aminobutyraldehyde dehydrogenase: patD (DAI21_15130).
- 1,3-Diaminopropane => 3-Aminopropanal. 1,3-Diaminopropane + Oxygen + H2O <=> 3-Aminopropanal + Ammonia + Hydrogen peroxide (R03139, EC 1.4.3.21). Catalysed by primary-amine oxidase: DAI21_16140.

The pathway described above: beta-Alanine metabolism - Lelliottia sp. WB101
KEGG pathway lew00410
Class: Metabolism > Metabolism of other amino acids
